A KEGG organism pathway
Organism: Streptomyces tsukubensis (Prokaryotes > Bacteria > Actinomycetota > Streptomyces)
Genes are placed on KEGG's reference pathway by orthology. The organism may not use every step.
Only part of this genome's gene assignments is listed here.

Reaction sequence 1 (genes listed for only part of it):
1) AMP => IMP. Reaction R00181.
2) IMP => Inosine. IMP + H2O <=> Inosine + Orthophosphate (R01126, EC 3.1.3.5). Catalysed by 5'-nucleotidase: B7R87_14600.
3) From the substrate of step 1: AMP => Adenosine. AMP + H2O <=> Adenosine + Orthophosphate (R00183, EC 3.1.3.5). Catalysed by 5'-nucleotidase: B7R87_14600.
4) Adenosine => Inosine. Adenosine + H2O <=> Inosine + Ammonia (R01560, EC 3.5.4.4). Catalysed by adenosine deaminase: B7R87_20130, B7R87_21260; purine-nucleoside/S-methyl-5'-thioadenosine phosphorylase / adenosine deaminase: B7R87_06985.
5) Inosine <=> Hypoxanthine. Inosine + Orthophosphate <=> Hypoxanthine + alpha-D-Ribose 1-phosphate (R01863, EC 2.4.2.1). Catalysed by purine-nucleoside/S-methyl-5'-thioadenosine phosphorylase / adenosine deaminase: B7R87_06985.
6) Hypoxanthine => Xanthine. Reaction R01768 or R01769.
7) Xanthine => Urate. Reaction R02103 or R02107.

Reaction sequence 2 (genes listed for only part of it):
1) GMP => Guanosine. GMP + H2O <=> Guanosine + Orthophosphate (R01227, EC 3.1.3.5). Catalysed by 5'-nucleotidase: B7R87_14600.
2) Guanosine <=> Guanine. Guanosine + Orthophosphate <=> Guanine + alpha-D-Ribose 1-phosphate (R02147, EC 2.4.2.1). Catalysed by purine-nucleoside/S-methyl-5'-thioadenosine phosphorylase / adenosine deaminase: B7R87_06985.
3) Guanine => Xanthine. Reaction R01676.
4) Xanthine => Urate. Reaction R02103 or R02107.

Further reactions:
* 5-Phosphoribosylamine => 5'-Phosphoribosylglycinamide. ATP + 5-Phosphoribosylamine + Glycine <=> ADP + Orthophosphate + 5'-Phosphoribosylglycinamide (R04144, EC 6.3.4.13). Catalysed by phosphoribosylamine---glycine ligase: B7R87_15215.
* 5'-Phosphoribosylglycinamide => 5'-Phosphoribosyl-N-formylglycinamide. 10-Formyltetrahydrofolate + 5'-Phosphoribosylglycinamide <=> Tetrahydrofolate + 5'-Phosphoribosyl-N-formylglycinamide (R04325, EC 2.1.2.2). Catalysed by phosphoribosylglycinamide formyltransferase 1: B7R87_20910.
* 5'-Phosphoribosyl-N-formylglycinamide => 2-(Formamido)-N1-(5'-phosphoribosyl)acetamidine. ATP + 5'-Phosphoribosyl-N-formylglycinamide + L-Glutamine + H2O <=> ADP + Orthophosphate + 2-(Formamido)-N1-(5'-phosphoribosyl)acetamidine + L-Glutamate (R04463, EC 6.3.5.3). Catalysed by phosphoribosylformylglycinamidine synthase subunit PurQ / glutaminase: B7R87_15150.
* Urate => 5-Hydroxyisourate. Urate + Oxygen + H2O <=> 5-Hydroxyisourate + Hydrogen peroxide (R02106, EC 1.7.3.3). Catalysed by urate oxidase: B7R87_28210.
* IMP => N6-(1,2-Dicarboxyethyl)-AMP. GTP + IMP + L-Aspartate <=> GDP + Orthophosphate + N6-(1,2-Dicarboxyethyl)-AMP (R01135, EC 6.3.4.4). Catalysed by adenylosuccinate synthase: B7R87_17595.
* IMP => Xanthosine 5'-phosphate. IMP + NAD+ + H2O <=> Xanthosine 5'-phosphate + NADH + H+ (R01130, EC 1.1.1.205). Catalysed by IMP dehydrogenase: B7R87_20735.
* Adenine => Hypoxanthine. Adenine + H2O <=> Hypoxanthine + Ammonia (R01244, EC 3.5.4.2). Catalysed by adenine deaminase: B7R87_09040.
* Hypoxanthine => IMP. IMP + Diphosphate <=> Hypoxanthine + 5-Phospho-alpha-D-ribose 1-diphosphate (R01132, EC 2.4.2.8). Catalysed by hypoxanthine phosphoribosyltransferase: B7R87_18855.
* dAMP <=> Deoxyadenosine. dAMP + H2O <=> Deoxyadenosine + Orthophosphate (R02088, EC 3.1.3.5). Catalysed by 5'-nucleotidase: B7R87_14600.
* Deoxyadenosine => Deoxyinosine. Deoxyadenosine + H2O <=> Deoxyinosine + Ammonia (R02556, EC 3.5.4.4). Catalysed by adenosine deaminase: B7R87_20130, B7R87_21260.
* Adenosine <=> Adenine. Adenosine + Orthophosphate <=> Adenine + alpha-D-Ribose 1-phosphate (R01561, EC 2.4.2.1). Catalysed by purine-nucleoside/S-methyl-5'-thioadenosine phosphorylase / adenosine deaminase: B7R87_06985.
* Xanthine => Xanthosine 5'-phosphate. Xanthosine 5'-phosphate + Diphosphate <=> Xanthine + 5-Phospho-alpha-D-ribose 1-diphosphate (R02142, EC 2.4.2.8). Catalysed by hypoxanthine phosphoribosyltransferase: B7R87_18855.
* Xanthosine 5'-phosphate => Xanthosine. Xanthosine 5'-phosphate + H2O <=> Xanthosine + Orthophosphate (R02719, EC 3.1.3.5). Catalysed by 5'-nucleotidase: B7R87_14600.
* Urea => HCO3- + Ammonia. Urea + 2 H2O <=> HCO3- + 2 Ammonia (R13420, EC 3.5.1.5). Catalysed by urease subunit alpha: B7R87_24690; urease subunit gamma/beta: B7R87_24685.
* GMP => IMP. IMP + Ammonia + NADP+ <=> GMP + NADPH + H+ (R01134, EC 1.7.1.7). Catalysed by GMP reductase: B7R87_04075.
* Guanine => GMP. GMP + Diphosphate <=> Guanine + 5-Phospho-alpha-D-ribose 1-diphosphate (R01229, EC 2.4.2.8). Catalysed by hypoxanthine phosphoribosyltransferase: B7R87_18855.
* dGMP <=> Deoxyguanosine. dGMP + H2O <=> Deoxyguanosine + Orthophosphate (R01968, EC 3.1.3.5). Catalysed by 5'-nucleotidase: B7R87_14600.
* dGTP => Deoxyguanosine. dGTP + H2O <=> Deoxyguanosine + Triphosphate (R01856, EC 3.1.5.1). Catalysed by dGTPase: B7R87_08855.
* Sulfate => Adenylyl sulfate. ATP + Sulfate <=> Diphosphate + Adenylyl sulfate (R00529, EC 2.7.7.4). Catalysed by sulfate adenylyltransferase subunit 1: B7R87_27670.

Name of this pathway: Purine metabolism - Streptomyces tsukubensis
KEGG pathway stsu00230
Class: Metabolism > Nucleotide metabolism

Modules complete in this genome:
* De novo purine biosynthesis, PRPP + glutamine => IMP (M00048)
* Adenine ribonucleotide biosynthesis, IMP => ADP,ATP (M00049)
